A KEGG organism pathway
Organism: Leptotrichia shahii (Prokaryotes > Bacteria > Fusobacteriota > Leptotrichia)
The steps and any description are KEGG's general ones. This genome's genes are matched to them by orthology.

[Reactions]
  D-Glucose 1-phosphate => UDP-glucose. UTP + D-Glucose 1-phosphate <=> Diphosphate + UDP-glucose (R00289, EC 2.7.7.9). Catalysed by UTP--glucose-1-phosphate uridylyltransferase: JCM16776_1051, JCM16776_1894.
  D-Ribulose 5-phosphate <=> D-Xylulose 5-phosphate (R01529, EC 5.1.3.1). Catalysed by ribulose-phosphate 3-epimerase: JCM16776_1791.

This pathway is Pentose and glucuronate interconversions - Leptotrichia shahii.
KEGG pathway lsz00040
Class: Metabolism > Carbohydrate metabolism
